Acarbose and validamycin biosynthesis - Mesorhizobium amorphae
KEGG pathway mamo00525
Organism: Mesorhizobium amorphae (Prokaryotes > Bacteria > Alphaproteobacteria > Mesorhizobium)
Projected from a reference pathway through KEGG orthologs, so not all of it need apply to this organism.
Class: Metabolism > Biosynthesis of other secondary metabolites

Reactions:
- D-Glucose 1-phosphate => dTDP-glucose. dTTP + D-Glucose 1-phosphate <=> Diphosphate + dTDP-glucose (R02328, EC 2.7.7.24). Catalysed by glucose-1-phosphate thymidylyltransferase: A6B35_12050.
- dTDP-glucose => dTDP-4-oxo-6-deoxy-D-glucose. dTDP-glucose <=> dTDP-4-oxo-6-deoxy-D-glucose + H2O (R06513, EC 4.2.1.46). Catalysed by dTDP-glucose 4,6-dehydratase: A6B35_12060, A6B35_21890.

Compounds on the reference map, across all species:
D-Glucose 1-phosphate; dTDP-glucose; dTDP-4-amino-4,6-dideoxy-D-glucose; Acarbose; dTDP-4-oxo-6-deoxy-D-glucose; Validamycin A; 2-epi-5-epi-Valiolone; 2-epi-5-epi-Valiolone 7-phosphate; 5-epi-Valiolone 7-phosphate; 5-epi-Valiolone; 2-Keto-5-epi-valiolone; Valienone; Valienone 7-phosphate; Salbostatin; Cetoniacytone A; Validoxylamine A; alpha-D-Sedoheptulopyranose 7-phosphate; Acarbose 7IV-phosphate; 5-epi-Valiolol 7-phosphate; 1-epi-Valienol 7-phosphate; 1,7-Diphospho-1-epi-valienol; NDP-1-epi-valienol 7-phosphate; dTDP-acarviose-7-phosphate; 1-epi-Valienol 1-phosphate; NDP-1-epi-valienol; Salbostatin 6'-phosphate; Validamine 7-phosphate; Validone 7-phosphate; Validoxylamine A 7'-phosphate; 2-Amino-5-epi-valiolone; 2-Aminovalienone; Cetoniacytone B; Validamycin B; Valienol 1-phosphate; GDP-valienol; Valienol 7-phosphate

Related pathways:
- Pentose phosphate pathway; Amino sugar and nucleotide sugar metabolism
